Path2Models BMID000000141554: Chlorocyclohexane and chlorobenzene degradation
Organism: Erwinia tasmaniensis Et1/99
6 reactions and 1 gene.
The model assigns no subsystems; reactions are grouped by the KEGG pathway of their KEGG reaction, so a group may be only a fragment of its pathway. Arrows are two-way because the pipeline did not curate directions.

- H2O + trans-dienelactone ⇌ H(+) + maleylacetate in the intracellular. 4-carboxymethylenebut-2-en-4-olide lactonohydrolase (EC 3.1.1.45), encoded by ETA_02320. KEGG R06838.
- H2O + 4-carboxylatomethylenebut-2-en-4-olide ⇌ H(+) + maleylacetate in the intracellular. 4-Carboxymethylenebut-2-en-4-olide lactonohydrolase (EC 3.1.1.45), encoded by ETA_02320. KEGG R03893.
- H2O + 2,5-dichloro-trans-dienelactone ⇌ H(+) + 2,5-dichloro-4-oxohex-2-enedioate(2-) in the intracellular. 4-carboxymethylenebut-2-en-4-olide lactonohydrolase (EC 3.1.1.45), encoded by ETA_02320. KEGG R06835.
- H2O + cis-2-chloro-4-carboxylatomethylenebut-2-en-1,4-olide ⇌ H(+) + 2-chloromaleylacetate in the intracellular. R05511 (EC 3.1.1.45), encoded by ETA_02320. KEGG R05511.
- H2O + protoanemonin ⇌ H(+) + cis-Acetylacrylate in the intracellular. Protoanemonin lactonohydrolase (EC 3.1.1.45), encoded by ETA_02320. KEGG R05510.
- H2O + 2,3,5-Trichlorodienelactone ⇌ H(+) + 2,3,5-trichloromaleylacetic acid in the intracellular. 2,3,5-trichlorodienelactone lactonohydrolase (EC 3.1.1.45), encoded by ETA_02320. KEGG R09136.